Organism: Eutrema salsugineum
Source: EsalsugineumCyc enzyme list, placed on PMN pathways by enzyme name (computationally predicted pathway/genome database)

Steps:
1. 2 L-glutamate + 2 oxidized ferredoxin [iron-sulfur] cluster <=> 2-oxoglutarate + L-glutamine + 2 reduced ferredoxin [iron-sulfur] cluster + 2 H+ (EC 1.4.7.1)
   enzyme: glutamate dehydrogenase (ferredoxin), encoded by THHALV10012425M.G, THHALV10016134M.G

Genes (2): THHALV10012425M.G, THHALV10016134M.G

The pathway described above is: L-glutamate biosynthesis V

Identifier: PWY-4341
Pathway class: L-glutamate Biosynthesis
Evidence in the reference record: computational

Summary (from the reference record of this pathway):
Glutamate synthase (glutamine-oxoglutarate aminotransferase, GOGAT) is an important enzyme involved in ammonia (nitrogen) assimilation. Arabidopsis, like many other plants, has both NADH-dependent and Ferredoxin-dependent GOGAT (Fd-GOGAT). The ferredoxin-dependent GOGAT is the predominant form found in Arabidopsis. There are two genes in Arabidopsis encoding Fd-GOGAT. GLU1 is primarily expressed in the leaves and its expression is induced by light and sucrose, whereas GLU2 is preferentially expressed in roots. GLU1 plays a major role in assimilating the large amount of ammonia released from photorespiration and is also involved in primary nitrogen assimilation in leaves. GLU2 may be involved in primary nitrogen assimilation in roots.
